Pathway: Propanoate metabolism - Limimaricola variabilis
KEGG pathway lvr00640
Organism: Limimaricola variabilis (Prokaryotes > Bacteria > Alphaproteobacteria > Limimaricola)
The steps and any description are KEGG's general ones. This genome's genes are matched to them by orthology.
Class: Metabolism > Carbohydrate metabolism

## Propanoyl-CoA metabolism, propanoyl-CoA => succinyl-CoA (module M00741, complete in this genome)
Step 1: Propanoyl-CoA => (S)-Methylmalonyl-CoA. ATP + Propanoyl-CoA + HCO3- <=> ADP + Orthophosphate + (S)-Methylmalonyl-CoA (R01859, EC 6.4.1.3). Catalysed by propionyl-CoA carboxylase alpha subunit: T8T21_15060; propionyl-CoA carboxylase beta subunit: T8T21_15055.
Step 2: (S)-Methylmalonyl-CoA <=> (R)-Methylmalonyl-CoA. (R)-Methylmalonyl-CoA <=> (S)-Methylmalonyl-CoA (R02765, EC 5.1.99.1). Catalysed by methylmalonyl-CoA/ethylmalonyl-CoA epimerase: mce (T8T21_13660).
Step 3: (R)-Methylmalonyl-CoA <=> Succinyl-CoA (R00833, EC 5.4.99.2). Catalysed by methylmalonyl-CoA mutase: scpA (T8T21_15065).

## Further reactions
- Propenoyl-CoA <=> 3-Hydroxypropionyl-CoA. 3-Hydroxypropionyl-CoA <=> Propenoyl-CoA + H2O (R03045, EC 4.2.1.17). Catalysed by 3-hydroxyacyl-CoA dehydrogenase / enoyl-CoA hydratase / 3-hydroxybutyryl-CoA epimerase: T8T21_00090.
- 3-Oxopropanoate => Acetyl-CoA. 3-Oxopropanoate + CoA + NAD+ <=> Acetyl-CoA + CO2 + NADH + H+ (R00705, EC 1.2.1.18, 1.2.1.27). Catalysed by malonate-semialdehyde dehydrogenase (acetylating) / methylmalonate-semialdehyde dehydrogenase: T8T21_01095.
- 3-Oxopropanoate => Acetyl-CoA. 3-Oxopropanoate + CoA + NADP+ <=> Acetyl-CoA + CO2 + NADPH + H+ (R00706, EC 1.2.1.18). Catalysed by malonate-semialdehyde dehydrogenase (acetylating) / methylmalonate-semialdehyde dehydrogenase: T8T21_01095.
- Propanoyl-CoA <=> Propionyladenylate. Propionyladenylate + CoA <=> AMP + Propanoyl-CoA (R00926, EC 6.2.1.1, 6.2.1.17). Catalysed by acetyl-CoA synthetase: acs (T8T21_16015), acs (T8T21_05905); propionyl-CoA synthetase: T8T21_00040.
- Propionyladenylate <=> Propanoate. ATP + Propanoate <=> Diphosphate + Propionyladenylate (R01354, EC 6.2.1.1, 6.2.1.17). Catalysed by acetyl-CoA synthetase: acs; propionyl-CoA synthetase: T8T21_00040.
- Propanoate <=> Propanoyl-CoA. ATP + Propanoate + CoA <=> ADP + Orthophosphate + Propanoyl-CoA (R00920, EC 6.2.1.13). Catalysed by acetate---CoA ligase (ADP-forming): T8T21_18035.
- Propanoyl phosphate <=> Propanoyl-CoA. Propanoyl-CoA + Orthophosphate <=> Propanoyl phosphate + CoA (R00921, EC 2.3.1.8). Catalysed by phosphate acetyltransferase: pta (T8T21_16470).
- Enzyme N6-(dihydrolipoyl)lysine => Enzyme N6-(lipoyl)lysine. Enzyme N6-(dihydrolipoyl)lysine + NAD+ <=> Enzyme N6-(lipoyl)lysine + NADH + H+ (R07618, EC 1.8.1.4). Catalysed by dihydrolipoyl dehydrogenase: lpdA (T8T21_09500), lpdA (T8T21_01065).
- Propenoyl-CoA => Propanoyl-CoA. Propanoyl-CoA + NADP+ <=> Propenoyl-CoA + NADPH + H+ (R00919, EC 1.3.1.-). Catalysed by acrylyl-CoA reductase (NADPH): acuI (T8T21_01475).
- 3-Oxopropanoate <=> beta-Alanine. L-Alanine + 3-Oxopropanoate <=> Pyruvate + beta-Alanine (R00907, EC 2.6.1.18). Catalysed by beta-alanine--pyruvate transaminase: T8T21_15025, T8T21_15470.
- Acetyl-CoA => Malonyl-CoA. ATP + Acetyl-CoA + HCO3- <=> ADP + Orthophosphate + Malonyl-CoA (R00742, EC 6.4.1.2). Catalysed by acetyl-CoA carboxylase, biotin carboxylase subunit: accC (T8T21_05920); acetyl-CoA carboxylase carboxyl transferase subunit alpha: T8T21_13035; acetyl-CoA carboxylase carboxyl transferase subunit beta: accD (T8T21_10395); acetyl-CoA carboxylase biotin carboxyl carrier protein: accB (T8T21_05915).
- Malonyl-CoA => Acetyl-CoA. Malonyl-CoA <=> Acetyl-CoA + CO2 (R00233, EC 4.1.1.9). Catalysed by malonyl-CoA decarboxylase: T8T21_14895.
- (S)-Methylmalonate semialdehyde => Propanoyl-CoA. (S)-Methylmalonate semialdehyde + CoA + NAD+ <=> Propanoyl-CoA + CO2 + NADH + H+ (R00935, EC 1.2.1.27). Catalysed by malonate-semialdehyde dehydrogenase (acetylating) / methylmalonate-semialdehyde dehydrogenase: T8T21_01095.
- Succinate <=> Succinyl-CoA. ATP + Succinate + CoA <=> ADP + Orthophosphate + Succinyl-CoA (R00405, EC 6.2.1.5). Catalysed by succinyl-CoA synthetase alpha subunit: sucD (T8T21_09470); succinyl-CoA synthetase beta subunit: sucC (T8T21_09465).

## Compounds on the reference map, across all species
Acetyl-CoA; Succinate; Thiamin diphosphate; Malonyl-CoA; Succinyl-CoA; beta-Alanine; Propanoyl-CoA; 2-Oxobutanoate; Glycerone phosphate; Propanoate; (S)-Lactate; 3-Oxopropanoate; (S)-Lactaldehyde; Propanal; Acrylic acid; Methylglyoxal; Propane-1,2-diol; (S)-Methylmalonyl-CoA; Propynoate; Lactoyl-CoA; Propenoyl-CoA; 3-Hydroxypropanoate; (R)-Methylmalonyl-CoA; Methylmalonate; 2-Methylcitrate; beta-Alanyl-CoA; Propanoyl phosphate; (Z)-But-2-ene-1,2,3-tricarboxylate; (2S,3R)-3-Hydroxybutane-1,2,3-tricarboxylate; Hydroxyacetone; 3-Hydroxypropionyl-CoA; Propane-1-ol; Propionyladenylate; 2-Hydroxybutanoic acid; 3-Oxopropionyl-CoA; (S)-Methylmalonate semialdehyde; Enzyme N6-(lipoyl)lysine; Enzyme N6-(dihydrolipoyl)lysine; 2-(alpha-Hydroxypropyl)thiamine diphosphate; Enzyme N6-(S-propyldihydrolipoyl)lysine; 2-Methyl-trans-aconitate

## Modules complete in this genome
- Propanoyl-CoA metabolism, propanoyl-CoA => succinyl-CoA (M00741)

## Related pathways
- Glycolysis / Gluconeogenesis; Citrate cycle (TCA cycle); Glycine, serine and threonine metabolism; Cysteine and methionine metabolism; Valine, leucine and isoleucine degradation; beta-Alanine metabolism; Pyruvate metabolism; C5-Branched dibasic acid metabolism; Pantothenate and CoA biosynthesis
